EMBL GEMs Hydrogenophaga intermedia S1: Lipids
Organism: Hydrogenophaga intermedia S1
6 reactions and 5 genes.
The model file names no subsystems; reactions are grouped by the subsystem or pathway that their identifiers have in BiGG, VMH, KEGG or MetaCyc, so a group may be only a fragment of its pathway.

1. Acetyl CoA C acyltransferase  decanoyl CoA (ACACT5r_1), EC 2.3.1.16
   Acetyl-CoA + Decanoyl CoA <=> 3-Oxododecanoyl-CoA + CoA  (cytosol)
   Genes: WP_009519716.1

2. Acetyl CoA C acyltransferase  dodecanoyl CoA (ACACT6r_1)
   Acetyl-CoA + Dodecanoyl CoA n C120CoA <=> 3-Oxotetradecanoyl-CoA + CoA  (cytosol)
   Genes: WP_009519716.1

3. Acyl CoA dehydrogenase  2 methylbutnoyl CoA (ACOAD20), EC 1.3.99.2
   O2 + 2 2-Methylbutanoyl-CoA => 2 H2O + 2 Trans-2-Methylbut-2-enoyl-CoA  (cytosol)
   Genes: WP_009515114.1 or WP_009515207.1

4. Acyl CoA dehydrogenase  decanoyl CoA (ACOAD4_1), EC 1.1.1, 1.3.99.3
   NAD+ + Decanoyl CoA <=> Trans-Dec-2-enoyl-CoA + H+ + NADH  (cytosol)
   Genes: WP_009515207.1 or WP_009519198.1

5. Acyl CoA dehydrogenase  dodecanoyl CoA (ACOAD5_1)
   NAD+ + Dodecanoyl CoA n C120CoA <=> H+ + NADH + Trans Dodec 2 enoyl CoA  (cytosol)
   Genes: WP_009515207.1 or WP_009519198.1

6. 3 hydroxyacyl CoA dehydrogenase (HACOADr)
   NAD+ + 3-Hydroxy-2-methylpropanoate => H+ + NADH + S Methylmalonate semialdehyde  (cytosol)
   Genes: WP_009519715.1